Pathway: Ascorbate and aldarate metabolism - Cytobacillus firmus
KEGG pathway cfir00053
Organism: Cytobacillus firmus (Prokaryotes > Bacteria > Bacilli > Cytobacillus)
Projected from a reference pathway through KEGG orthologs, so not all of it need apply to this organism.
Class: Metabolism > Carbohydrate metabolism

Reactions:
* UDP-glucose => UDP-glucuronate. UDP-glucose + H2O + 2 NAD+ <=> UDP-glucuronate + 2 NADH + 2 H+ (R00286, EC 1.1.1.22). Catalysed by UDPglucose 6-dehydrogenase: NAF01_12365, NAF01_21015, NAF01_22850.
* Ascorbate => L-Ascorbate 6-phosphate. Protein N(pi)-phospho-L-histidine + Ascorbate <=> Protein histidine + L-Ascorbate 6-phosphate (R07671, EC 2.7.1.194). Catalysed by ascorbate PTS system EIIB component: NAF01_23135; ascorbate PTS system EIIC component: NAF01_23130.
* L-Xylulose 5-phosphate => L-Ribulose 5-phosphate. L-Ribulose 5-phosphate <=> L-Xylulose 5-phosphate (R03244, EC 5.1.3.22). Catalysed by L-ribulose-5-phosphate 3-epimerase: NAF01_14870.
* L-Ribulose 5-phosphate <=> D-Xylulose 5-phosphate (R05850, EC 5.1.3.4). Catalysed by L-ribulose-5-phosphate 4-epimerase: NAF01_23255.
* D-Glucuronolactone <=> D-Glucarate. D-Glucuronolactone + NAD+ + 2 H2O <=> D-Glucarate + NADH + H+ (R02957, EC 1.2.1.3). Catalysed by aldehyde dehydrogenase (NAD+): NAF01_11550, NAF01_12425, NAF01_21970.
* 2,5-Dioxopentanoate <=> 2-Oxoglutarate. 2,5-Dioxopentanoate + NADP+ + H2O <=> 2-Oxoglutarate + NADPH + H+ (R00264, EC 1.2.1.3). Catalysed by aldehyde dehydrogenase (NAD+): NAF01_11550, NAF01_12425, NAF01_21970.
* 2-Dehydro-3-deoxy-D-xylonate <=> 2,5-Dioxopentanoate. 2-Dehydro-3-deoxy-D-xylonate <=> 2,5-Dioxopentanoate + H2O (R09186, EC 4.2.1.141). Catalysed by 2-dehydro-3-deoxy-D-arabinonate dehydratase: NAF01_22370.

Compounds on the reference map, across all species:
Pyruvate; 2-Oxoglutarate; UDP-glucose; Ascorbate; GDP-mannose; myo-Inositol; UDP-glucuronate; D-Glucuronate; D-Arabinose; D-Xylulose 5-phosphate; L-Arabinose; D-Galacturonate; 2,5-Dioxopentanoate; L-Arabinonate; D-Tagaturonate; UDP-D-galacturonate; 3-Dehydro-L-gulonate; D-Arabinono-1,4-lactone; 5-Dehydro-4-deoxy-D-glucarate; 2-Dehydro-3-deoxy-L-arabinonate; L-Gulonate; D-Glucarate; D-Arabinonate; D-Galactarate; L-Gulono-1,4-lactone; Monodehydroascorbate; L-Ribulose 5-phosphate; L-Arabinono-1,4-lactone; L-Galactono-1,4-lactone; 2-Hydroxy-3-oxopropanoate; Threonate; L-Galactose; GDP-L-galactose; D-Glucuronolactone; beta-D-Glucuronoside; 3-Dehydro-L-threonate; L-xylo-Hexulonolactone; L-Xylulose 5-phosphate; 2-Dehydro-3-deoxy-D-xylonate; 2-Dehydro-3-deoxy-D-glucarate; 1-Phospho-alpha-D-galacturonate; (4R,5S)-4,5,6-Trihydroxy-2,3-dioxohexanoate; D-Glucuronate 1-phosphate; L-Xylonate; L-Lyxonate; Dehydroascorbate; Dehydro-D-arabinono-1,4-lactone; 3-Dehydro-L-gulonate 6-phosphate; L-Gulose; L-Gulose 1-phosphate; GDP-L-gulose; beta-L-Galactose 1-phosphate; L-Galactonate; L-Ascorbate 6-phosphate; D-Galactaro-1,5-lactone; D-Galactaro-1,4-lactone; L-Galactono-1,5-lactone

Related pathways:
* Citrate cycle (TCA cycle); Pentose and glucuronate interconversions; Fructose and mannose metabolism; Amino sugar and nucleotide sugar metabolism; Glyoxylate and dicarboxylate metabolism
